Tricarboxylic acid cycle in Paenibacillus apii

Class: Carbohydrate metabolism. Proteins placed by automatic annotation (unreviewed entries).

Sub-pathway: (S)-malate from fumarate
Step 1 of 1: fumarate hydratase (EC 4.2.1.2). Genes: fumC (G5B47_10700, A0A6M1PM03)
  (S)-malate = fumarate + H2O [RHEA:12460]

Sub-pathway: oxaloacetate from (S)-malate (quinone route)
Step 1 of 1: malate dehydrogenase (quinone) (EC 1.1.5.4). Genes: mqo (G5B47_06260, A0A6M1PFC9)
  (S)-malate + a quinone = a quinol + oxaloacetate [RHEA:46012]

Sub-pathway: isocitrate from oxaloacetate
Step 1 of 2: citrate synthase (unknown stereospecificity) (EC 2.3.3.16); citrate (Si)-synthase (EC 2.3.3.1). Genes: citZ (G5B47_11705, A0A6M1PIN8), G5B47_21475 (A0A6M1PSC6)
  oxaloacetate + acetyl-CoA + H2O = citrate + CoA + H(+) [RHEA:16845]
Step 2 of 2: aconitate hydratase (EC 4.2.1.3). Genes: acnA (G5B47_24235, A0A6M1PU23)
  citrate = D-threo-isocitrate [RHEA:10336]

Sub-pathway: succinate from succinyl-CoA (ligase route)
Step 1 of 1: succinate--CoA ligase (ADP-forming) (EC 6.2.1.5); succinate--CoA ligase (GDP-forming) (EC 6.2.1.4). Genes: sucC (G5B47_01930, A0A6M1PD79), sucD (G5B47_01925, A0A6M1PG06)
  succinate + ATP + CoA = succinyl-CoA + ADP + phosphate [RHEA:17661]
  GTP + succinate + CoA = succinyl-CoA + GDP + phosphate [RHEA:22120]
